MapMan bin: Protein modification > phosphorylation > STE protein kinase superfamily > protein kinase (MAPKK)
Species: Zoysia japonica ssp. nagirizaki
Database: MapMan bin assignment (PLAZA 5.0)
Identifier: 18.4.2.1
Parent bin: Protein modification > phosphorylation > STE protein kinase superfamily

Genes assigned to this bin (7):
- Zjn_sc00013.1.g02170.1.am.mk
- Zjn_sc00007.1.g02560.1.am.mk
- Zjn_sc00016.1.g05900.1.sm.mkhc
- Zjn_sc00004.1.g01530.1.am.mk
- Zjn_sc00085.1.g00510.1.sm.mkhc
- Zjn_sc00003.1.g07750.1.am.mk
- Zjn_sc00018.1.g05410.1.sm.mk
